MapMan bin: Cell wall organisation > pectin > modification and degradation > pectin-dependent cell adhesion > regulatory protein (ELMO)
Species: Zea mays
Database: MapMan bin assignment (MapMan store resource 537)
Identifier: 21.3.5.5.5
Parent bin: Cell wall organisation > pectin > modification and degradation > pectin-dependent cell adhesion

Genes assigned to this bin (2):
- LOC100194145 (uncharacterized LOC100194145)
- LOC100276901 (uncharacterized LOC100276901)
